Parabacteroides distasonis CL06T03C10
=====================================

Carbohydrate-active enzymes of this genome, by CAZy family (locus or protein name [GenBank protein]).
Taxonomy ID: 823
Lineage: cellular organisms; Bacteria; Pseudomonadati; FCB group; Bacteroidota/Chlorobiota group; Bacteroidota; Bacteroidia; Bacteroidales; Tannerellaceae; Parabacteroides
Glycoside Hydrolases (GH) in 116 proteins; GlycosylTransferases (GT) in 87 proteins; Polysaccharide Lyases (PL) in 1 proteins; Carbohydrate Esterases (CE) in 8 proteins; Carbohydrate-Binding Modules (CBM) in 14 proteins

GH2 (10): INE86_02541 (Lacz_2) [QUT54014.1]; INE86_00658 [QUT52186.1]; INE86_00957 (CsxA) [QUT52482.1]; INE86_03837 [QUT55284.1]; INE86_03064 [QUT54529.1]; INE86_03368 [QUT54829.1]; INE86_00674 [QUT52202.1]; INE86_00675 (fragment) [QUT52203.1]; INE86_00676 (UidA) (fragment) [QUT52204.1]; INE86_01771 (Lacz_1) [QUT53259.1]
GH3 (9): INE86_02857 (Xyl3a_2) [QUT54323.1]; INE86_00609 [QUT52137.1]; INE86_02061 (Xyl3a_1) [QUT53542.1]; INE86_00610 [QUT52138.1]; INE86_03621 [QUT55078.1]; INE86_04329 [QUT55768.1]; INE86_02201 (fragment) [QUT53677.1]; INE86_00659 [QUT52187.1]; INE86_04421 (BglB) [QUT55860.1]
GH13 (5): INE86_01436 (TvaII) [QUT52946.1]; INE86_02483 (MalL) [QUT53956.1]; INE86_01191 [QUT52715.1]; INE86_02334 (PulA) [QUT53810.1]; INE86_02484 [QUT53957.1]
GH15 (1): INE86_01517 [QUT53021.1]
GH16 (1): INE86_00602 (BglA) [QUT52130.1]
GH20 (7): INE86_02906 [QUT54371.1]; INE86_02058 [QUT53539.1]; INE86_00493 [QUT52022.1]; INE86_00078 [QUT51619.1]; INE86_03068 [QUT54533.1]; INE86_02329 [QUT53805.1]; INE86_01588 [QUT53086.1]
GH23 (2): INE86_02599 (Mltf_1) [QUT54072.1]; INE86_02439 [QUT53912.1]
GH23+CBM50+CBM50 (1): INE86_00103 (MltD) [QUT51643.1]
GH24 (3): INE86_03913 [QUT55360.1]; INE86_04314 [QUT55753.1]; INE86_00862 [QUT52388.1]
GH26 (1): INE86_01599 (ManA) [QUT53097.1]
GH29 (1): INE86_00283 [QUT51818.1]
GH30 (2): INE86_01447 [QUT52957.1]; INE86_01917 [QUT53398.1]
GH31 (2): INE86_00657 [QUT52185.1]; INE86_01192 [QUT52716.1]
GH32 (1): INE86_00949 [QUT52474.1]
GH35 (1): INE86_03166 [QUT54628.1]
GH36 (2): INE86_01627 (Agaa_1) [QUT53125.1]; INE86_03506 (Agaa_2) [QUT54964.1]
GH38 (1): INE86_01786 [QUT53274.1]
GH43 (5): INE86_02981 (XynD) [QUT54446.1]; INE86_01952 [QUT53433.1]; INE86_04392 [QUT55831.1]; INE86_00611 [QUT52139.1]; INE86_00607 [QUT52135.1]
GH43+CBM91 (1): INE86_04158 [QUT55603.1]
GH51 (3): INE86_03217 (Abf2) [QUT54679.1]; INE86_02908 [QUT54373.1]; INE86_03800 [QUT55247.1]
GH57 (1): INE86_01751 [QUT53241.1]
GH63 (1): INE86_00731 [QUT52259.1]
GH73 (2): INE86_03163 [QUT54625.1]; INE86_02927 [QUT54392.1]
GH73+CBM50 (1): INE86_04108 [QUT55553.1]
GH76 (1): INE86_02138 [QUT53614.1]
GH78 (5): INE86_00693 [QUT52221.1]; INE86_02955 [QUT54420.1]; INE86_04407 [QUT55846.1]; INE86_02956 [QUT54421.1]; INE86_02164 [QUT53640.1]
GH84 (1): INE86_02791 [QUT54259.1]
GH92 (14): INE86_02330 [QUT53806.1]; INE86_02197 [QUT53673.1]; INE86_02198 [QUT53674.1]; INE86_04274 [QUT55713.1]; INE86_02187 [QUT53663.1]; INE86_00698 [QUT52226.1]; INE86_00694 [QUT52222.1]; INE86_00275 [QUT51815.1]; INE86_00966 [QUT52491.1]; INE86_00733 [QUT52261.1]; INE86_02196 [QUT53672.1]; INE86_00697 [QUT52225.1]; INE86_01948 [QUT53429.1]; INE86_04162 [QUT55607.1]
GH95 (1): INE86_04416 [QUT55855.1]
GH97 (3): INE86_03264 [QUT54726.1]; INE86_00683 [QUT52211.1]; INE86_00430 [QUT51959.1]
GH109 (1): INE86_02804 (Naga_4) [QUT54272.1]
GH110 (1): INE86_00386 (GlaB) [QUT51920.1]
GH123 (2): INE86_02125 [QUT53601.1]; INE86_04420 [QUT55859.1]
GH125 (1): INE86_01909 [QUT53395.1]
GH127 (1): INE86_00849 (Hypba1) [QUT52375.1]
GH130 (3): INE86_00695 [QUT52223.1]; INE86_01598 [QUT53096.1]; INE86_02298 [QUT53774.1]
GH133 (1): INE86_01749 [QUT53239.1]
GH140 (1): INE86_00023 [QUT51564.1]
GH142 (1): INE86_00850 [QUT52376.1]
GH144 (2): INE86_00606 [QUT52134.1]; INE86_00608 [QUT52136.1]
GH163 (1): INE86_02059 [QUT53540.1]
GH171 (1): INE86_01376 [QUT52891.1]
GH172 (1): INE86_00022 [QUT51563.1]
GH177 (1): INE86_01491 [QUT52998.1]
GHnc (3): INE86_00599 [QUT52127.1]; INE86_00024 [QUT51565.1]; INE86_00808 [QUT52335.1]
GT1 (2): INE86_01429 [QUT52939.1]; INE86_00758 (TylN) [QUT52285.1]
GT2 (29): INE86_01314 [QUT52835.1]; INE86_01548 [QUT53051.1]; INE86_03116 [QUT54580.1]; INE86_00578 [QUT52107.1]; INE86_02939 (Ppm1) [QUT54404.1]; INE86_01849 (TuaG) [QUT53337.1]; INE86_02918 [QUT54383.1]; INE86_03105 (WbbL) [QUT54569.1]; INE86_04455 [QUT55894.1]; INE86_02914 [QUT54379.1]; INE86_03044 (Wbbd_2) [QUT54509.1]; INE86_03193 [QUT54655.1]; INE86_00325 [QUT51859.1]; INE86_00362 [QUT51896.1]; INE86_01480 [QUT52987.1]; INE86_02238 (Wbbd_1) [QUT53714.1]; INE86_00718 [QUT52246.1]; INE86_04458 [QUT55897.1]; INE86_02933 [QUT54398.1]; INE86_01584 [QUT53082.1]; INE86_00332 [QUT51866.1]; INE86_03075 [QUT54539.1]; INE86_00476 [QUT52005.1]; INE86_00330 (fragment) [QUT51864.1]; INE86_03515 [QUT54973.1]; INE86_01715 (RgtE) [QUT53208.1]; INE86_03238 [QUT54700.1]; INE86_02162 [QUT53638.1]; INE86_02236 [QUT53712.1]
GT3 (1): INE86_03865 [QUT55312.1]
GT4 (27): INE86_03689 [QUT55138.1]; INE86_03235 [QUT54697.1]; INE86_03230 (fragment) [QUT54692.1]; INE86_03104 [QUT54568.1]; INE86_02986 [QUT54451.1]; INE86_03512 [QUT54970.1]; INE86_00331 [QUT51865.1]; INE86_00366 [QUT51900.1]; INE86_00323 [QUT51857.1]; INE86_03229 (fragment) [QUT54691.1]; INE86_04453 (PglA) [QUT55892.1]; INE86_01299 (fragment) [QUT52820.1]; INE86_00365 [QUT51899.1]; INE86_00475 [QUT52004.1]; INE86_03699 (fragment) [QUT55148.1]; INE86_04457 (Pimb_2) [QUT55896.1]; INE86_00333 (fragment) [QUT51867.1]; INE86_03236 (Pimb_1) (fragment) [QUT54698.1]; INE86_02988 (EpsF) [QUT54453.1]; INE86_03052 [QUT54517.1]; INE86_01483 [QUT52990.1]; INE86_03055 [QUT54520.1]; INE86_00327 [QUT51861.1]; INE86_04459 [QUT55898.1]; INE86_02915 [QUT54380.1]; INE86_00334 (fragment) [QUT51868.1]; INE86_01750 [QUT53240.1]
GT5 (1): INE86_01753 (GlgA) (fragment) [QUT53243.1]
GT8 (1): INE86_03108 (GspA) [QUT54572.1]
GT9 (1): INE86_00369 [QUT51903.1]
GT19 (1): INE86_00175 (LpxB) [QUT51715.1]
GT20 (1): INE86_01518 [QUT53022.1]
GT23 (1): INE86_00329 [QUT51863.1]
GT25 (1): INE86_02234 [QUT53710.1]
GT28 (1): INE86_00044 (MurG) [QUT51585.1]
GT30 (1): INE86_04224 (KdtA) [QUT55664.1]
GT32 (1): INE86_02233 [QUT53709.1]
GT35 (3): INE86_03326 (Glgp_1) (fragment) [QUT54788.1]; INE86_03327 (fragment) [QUT54789.1]; INE86_03866 (Glgp_2) [QUT55313.1]
GT51 (4): INE86_02698 [QUT54169.1]; INE86_02485 (PbpC) [QUT53958.1]; INE86_03652 (MrcA) [QUT55103.1]; INE86_03271 (MtgA) [QUT54733.1]
GT119 (2): INE86_03741 [QUT55188.1]; INE86_00045 [QUT51586.1]
GT121 (1): INE86_01031 [QUT52556.1]
GT122 (1): INE86_02235 [QUT53711.1]
GT128 (1): INE86_03106 [QUT54570.1]
GTnc (6): INE86_03114 [QUT54578.1]; INE86_04034 [QUT55479.1]; INE86_02934 (PgaC) [QUT54399.1]; INE86_02916 [QUT54381.1]; INE86_03098 [QUT54562.1]; INE86_03097 [QUT54561.1]
PL12 (1): INE86_03233 [QUT54695.1]
CE4 (1): INE86_00628 [QUT52156.1]
CE7 (1): INE86_02760 (Axe7A) [QUT54228.1]
CE9 (3): INE86_00706 (Naga_1) [QUT52234.1]; INE86_01779 (Naga_3) [QUT53267.1]; INE86_01778 (Naga_2) [QUT53266.1]
CE11 (1): INE86_04113 [QUT55558.1]
CE20 (2): INE86_00494 [QUT52023.1]; INE86_01595 [QUT53093.1]
CBM20+CBMnc+GH77 (1): INE86_01573 [QUT53071.1]
CBM32+GH2 (1): INE86_00560 [QUT52089.1]
CBM48+GH13 (1): INE86_02074 (GlgB) [QUT53555.1]
CBM50+CBM50 (1): INE86_00240 [QUT51780.1]
CBM50+CBM50+CBM50 (1): INE86_02437 [QUT53910.1]
CBM51 (1): INE86_00020 [QUT51561.1]
CBM62 (1): INE86_01040 [QUT52565.1]
CBM67+GH78 (2): INE86_02954 [QUT54419.1]; INE86_03630 [QUT55082.1]
CBM93+GH33 (1): neuraminidase [QUT52021.1]